Organism: Eragrostis curvula
Source: MapMan bin assignment (PLAZA 5.0)

Genes assigned to this bin (1):
- EJB05_04896

MapMan bin: Amino acid metabolism > degradation > threonine > threonine dehydratase
Identifier: 4.2.5.2
Parent bin: Amino acid metabolism > degradation > threonine
